Organism: Amborella trichopoda
Source: MapMan bin assignment (PLAZA 5.0)

Canonical component alpha (1):
ATR0598G354

Non-canonical component alpha (3):
ATR0598G051, ATR0733G246, ATR0829G177

Component beta (1):
ATR0733G256

Component gamma (3):
ATR0598G175, ATR0626G331, ATR0665G333

MapMan bin: Multi-process regulation > G-protein-dependent signalling > heterotrimeric G-protein complex
Identifier: 27.9.2
Parent bin: Multi-process regulation > G-protein-dependent signalling
Child terms with annotated genes: Multi-process regulation > G-protein-dependent signalling > heterotrimeric G-protein complex > canonical component alpha (GPA) (1); Multi-process regulation > G-protein-dependent signalling > heterotrimeric G-protein complex > non-canonical component alpha (XLG) (3); Multi-process regulation > G-protein-dependent signalling > heterotrimeric G-protein complex > component beta (1); Multi-process regulation > G-protein-dependent signalling > heterotrimeric G-protein complex > component gamma (3)
